# Glycerolipid metabolism - Celeribacter ethanolicus
KEGG pathway ceh00561
Organism: Celeribacter ethanolicus (Prokaryotes > Bacteria > Alphaproteobacteria > Celeribacter)
Projected from a reference pathway through KEGG orthologs, so not all of it need apply to this organism.
Class: Metabolism > Lipid metabolism

## Reactions
  1-Acyl-sn-glycerol 3-phosphate => Phosphatidate. Phosphatidate + CoA <=> 1-Acyl-sn-glycerol 3-phosphate + Acyl-CoA (R02241, EC 2.3.1.51). Catalysed by 1-acyl-sn-glycerol-3-phosphate acyltransferase: CEW89_10940.
  Glycerol => sn-Glycerol 3-phosphate. ATP + Glycerol <=> ADP + sn-Glycerol 3-phosphate (R00847, EC 2.7.1.30). Catalysed by glycerol kinase: glpK (CEW89_04670), glpK (CEW89_20085).
  Acyl phosphate + sn-Glycerol 3-phosphate => 1-Acyl-sn-glycerol 3-phosphate. Acyl phosphate + sn-Glycerol 3-phosphate <=> 1-Acyl-sn-glycerol 3-phosphate + Orthophosphate (R12241, EC 2.3.1.275). Catalysed by acyl phosphate:glycerol-3-phosphate acyltransferase: CEW89_11140.
  1,2-Diacyl-sn-glycerol => Phosphatidate. ATP + 1,2-Diacyl-sn-glycerol <=> ADP + Phosphatidate (R02240, EC 2.7.1.107). Catalysed by diacylglycerol kinase (ATP): CEW89_18230.
  D-Glyceraldehyde <=> D-Glycerate. D-Glyceraldehyde + NAD+ + H2O <=> D-Glycerate + NADH + H+ (R01752, EC 1.2.1.3). Catalysed by aldehyde dehydrogenase (NAD+): CEW89_03575, CEW89_16305.
  D-Glycerate => 2-Phospho-D-glycerate. D-Glycerate + ATP <=> 2-Phospho-D-glycerate + ADP (R08572, EC 2.7.1.165). Catalysed by glycerate 2-kinase: CEW89_07165.
  Glycerol <=> D-Glyceraldehyde. Glycerol + NADP+ <=> D-Glyceraldehyde + NADPH + H+ (R01041, EC 1.1.1.2). Catalysed by alcohol dehydrogenase (NADP+): CEW89_12195.
  Acyl-[acyl-carrier protein] => Acyl phosphate. Acyl-[acyl-carrier protein] + Orthophosphate <=> Acyl phosphate + Acyl-carrier protein (R12240, EC 2.3.1.274). Catalysed by phosphate acyltransferase: CEW89_02705.
